Pathway: Selenocompound metabolism - Paraburkholderia pallida
KEGG pathway ppai00450
Organism: Paraburkholderia pallida (Prokaryotes > Bacteria > Betaproteobacteria > Paraburkholderia)
Genes are placed on KEGG's reference pathway by orthology. The organism may not use every step.
Class: Metabolism > Metabolism of other amino acids

[Reactions]
  L-Selenocysteine => L-Alanine + Hydrogen selenide. L-Selenocysteine + Reduced acceptor <=> Hydrogen selenide + L-Alanine + Acceptor (R03599, EC 4.4.1.16). Catalysed by cysteine desulfurase / selenocysteine lyase: E1956_18005, E1956_40435, E1956_40520.
  Hydrogen selenide => Selenophosphoric acid. ATP + Hydrogen selenide + H2O <=> AMP + Selenophosphoric acid + Orthophosphate (R03595, EC 2.7.9.3). Catalysed by selenide, water dikinase: selD (E1956_25835).
  L-Seryl-tRNA(Sec) + Selenophosphoric acid => L-Selenocysteinyl-tRNA(Sec). L-Seryl-tRNA(Sec) + Selenophosphoric acid <=> L-Selenocysteinyl-tRNA(Sec) + Orthophosphate (R08219, EC 2.9.1.1). Catalysed by L-seryl-tRNA(Ser) seleniumtransferase: E1956_22390.
  Selenate => Adenylyl selenate. ATP + Selenate <=> Diphosphate + Adenylyl selenate (R04929, EC 2.7.7.4). Catalysed by bifunctional enzyme CysN/CysC: cysN (E1956_28085); sulfate adenylyltransferase subunit 1: E1956_14605; sulfate adenylyltransferase subunit 2: cysD (E1956_14610), cysD (E1956_28090).
  L-Selenocystathionine => Selenohomocysteine. L-Selenocystathionine + H2O <=> Selenohomocysteine + Ammonia + Pyruvate (R04941, EC 4.4.1.13). Catalysed by cysteine-S-conjugate beta-lyase: E1956_10175.
  Selenohomocysteine => L-Selenomethionine. Selenohomocysteine + 5-Methyltetrahydropteroyltri-L-glutamate <=> L-Selenomethionine + Tetrahydropteroyltri-L-glutamate (R09365, EC 2.1.1.13, 2.1.1.14). Catalysed by 5-methyltetrahydrofolate--homocysteine methyltransferase: metH (E1956_01825), E1956_01820; 5-methyltetrahydropteroyltriglutamate--homocysteine methyltransferase: E1956_34890.
  L-Selenomethionine => Selenomethionyl-tRNA(Met). ATP + L-Selenomethionine + tRNA(Met) <=> AMP + Diphosphate + Selenomethionyl-tRNA(Met) (R04773, EC 6.1.1.10). Catalysed by methionyl-tRNA synthetase: metG (E1956_14420), E1956_34025.
  Selenite => Hydrogen selenide. Hydrogen selenide + 3 NADP+ + 3 H2O <=> Selenite + 3 NADPH + 5 H+ (R03596, EC 1.8.1.9). Catalysed by thioredoxin reductase (NADPH): E1956_23850, E1956_24520, E1956_33130, E1956_33370, E1956_39690, E1956_44540, trxB (E1956_06940).
  Methylselenic acid => Methaneselenol. 2 NADPH + 2 H+ + Methylselenic acid <=> 2 NADP+ + 2 H2O + Methaneselenol (R09372, EC 1.8.1.9). Catalysed by thioredoxin reductase (NADPH): E1956_23850, E1956_24520, E1956_33130, E1956_33370, E1956_39690, E1956_44540, trxB.
